Organism: Mycobacterium avium subsp. hominissuis. Proteins placed by automatic annotation (unreviewed entries).

Other members. Genes: pafA (DFS55_14305, A0A2A3L375), prcA (DFS55_14310, A0A2A3L3A2), DFS55_14325 (A0A2A3L3S3), prcB (DFS55_14315, A0A2A3L3T8), pup (DFS55_14320, A0A2A3L481)

Pathway: proteasomal Pup-dependent pathway (protein degradation) in Mycobacterium avium subsp. hominissuis.
